Organism: Ornithinimicrobium cerasi. Proteins placed by automatic annotation (unreviewed entries).

Sub-pathway: 5-phospho-alpha-D-ribose 1-diphosphate from D-ribose 5-phosphate (route I)
Step 1 of 1: ribose-phosphate diphosphokinase (EC 2.7.6.1). Genes: prs (SAMN05421879_102267, A0A285VII2)
  D-ribose 5-phosphate + ATP = 5-phospho-alpha-D-ribose 1-diphosphate + AMP + H(+) [RHEA:15609]

Pathway: 5-phospho-alpha-D-ribose 1-diphosphate biosynthesis (metabolic intermediate biosynthesis) in Ornithinimicrobium cerasi.
